EMBL GEMs Shewanella frigidimarina NCIMB 400: Citric Acid Cycle
Organism: Shewanella frigidimarina NCIMB 400
10 reactions and 17 genes.
The model file names no subsystems; reactions are grouped by the subsystem or pathway that their identifiers have in BiGG, VMH, KEGG or MetaCyc, so a group may be only a fragment of its pathway.

1. Fumarase, EC 4.2.1.2
   Fumarate + H2O <=> L-Malate  (cytosol)
   Genes: SFRI_RS01215 or SFRI_RS11095

2. Malate dehydrogenase, EC 1.1.1.37
   L-Malate + NAD+ <=> H+ + NADH + Oxaloacetate  (cytosol)
   Genes: mdh or WP_041413319.1

3. Citrate synthase, EC 2.3.3.3
   Acetyl-CoA + H2O + Oxaloacetate => Citrate + CoA + H+  (cytosol)
   Genes: SFRI_RS12075

4. Aconitase, EC 4.2.1.3
   Citrate <=> Isocitrate  (cytosol)
   Genes: acnA or acnB

5. Aconitase (half-reaction B, Isocitrate hydro-lyase), EC 4.2.1.3
   Cis-Aconitate + H2O <=> Isocitrate  (cytosol)
   Genes: acnA or acnB

6. Isocitrate dehydrogenase (NADP), EC 1.1.1.42
   Isocitrate + NADP+ <=> 2-Oxoglutarate + CO2 + NADPH  (cytosol)
   Genes: SFRI_RS11635

7. 2-Oxogluterate dehydrogenase, EC 2.3.1.61
   2-Oxoglutarate + CoA + NAD+ => CO2 + NADH + Succinyl-CoA  (cytosol)
   Genes: odhB and sucA and lpdA

8. Succinyl-CoA synthetase (ADP-forming), EC 6.2.1.5
   ATP + CoA + Succinate <=> ADP + Phosphate + Succinyl-CoA  (cytosol)
   Genes: sucD and sucC

9. Aconitase (half-reaction A, Citrate hydro-lyase), EC 4.2.1.3
   Citrate <=> Cis-Aconitate + H2O  (cytosol)
   Genes: acnA or acnB

10. Succinate dehydrogenase, EC 1.3.5.1
   FADH2 + Fumarate => FAD + Succinate  (cytosol)
   Genes: SFRI_RS12055 and sdhA and sdhD and sdhC

Genes: acnA, acnB, odhB, sucA, lpdA, SFRI_RS12075, SFRI_RS01215, SFRI_RS11095, SFRI_RS11635, mdh, WP_041413319.1, SFRI_RS12055, sdhA, sdhD, sdhC, sucD, sucC